L-histidine biosynthesis in Mannheimia granulomatis

Class: Amino-acid biosynthesis. Proteins placed by automatic annotation (unreviewed entries).

Sub-pathway: L-histidine from 5-phospho-alpha-D-ribose 1-diphosphate
Step 1 of 9: ATP phosphoribosyltransferase (EC 2.4.2.17). Genes: hisG (AK33_10550, A0A011P4F4)
  1-(5-phospho-beta-D-ribosyl)-ATP + diphosphate = 5-phospho-alpha-D-ribose 1-diphosphate + ATP [RHEA:18473]
Step 3 of 9: phosphoribosyl-AMP cyclohydrolase (EC 3.5.4.19); phosphoribosyl-ATP diphosphatase (EC 3.6.1.31). Genes: hisI (AK33_02365, A0A011ML64)
  1-(5-phospho-beta-D-ribosyl)-5'-AMP + H2O = 1-(5-phospho-beta-D-ribosyl)-5-[(5-phospho-beta-D-ribosylamino)methylideneamino]imidazole-4-carboxamide [RHEA:20049]
  1-(5-phospho-beta-D-ribosyl)-ATP + H2O = 1-(5-phospho-beta-D-ribosyl)-5'-AMP + diphosphate + H(+) [RHEA:22828]
Step 4 of 9: 1-(5-phosphoribosyl)-5-[(5-phosphoribosylamino)methylideneamino]imidazole-4-carboxamide isomerase (EC 5.3.1.16). Genes: hisA (AK33_02380, A0A011PA80)
  1-(5-phospho-beta-D-ribosyl)-5-[(5-phospho-beta-D-ribosylamino)methylideneamino]imidazole-4-carboxamide = 5-[(5-phospho-1-deoxy-D-ribulos-1-ylimino)methylamino]-1-(5-phospho-beta-D-ribosyl)imidazole-4-carboxamide [RHEA:15469]
Step 5 of 9: imidazole glycerol-phosphate synthase (EC 4.3.2.10). Genes: hisF (AK33_02375, A0A011M168)
  5-[(5-phospho-1-deoxy-D-ribulos-1-ylimino)methylamino]-1-(5-phospho-beta-D-ribosyl)imidazole-4-carboxamide + L-glutamine = D-erythro-1-(imidazol-4-yl)glycerol 3-phosphate + 5-amino-1-(5-phospho-beta-D-ribosyl)imidazole-4-carboxamide + L-glutamate + H(+) [RHEA:24793]
Step 5 of 9: imidazole glycerol-phosphate synthase (EC 4.3.2.10); glutaminase (EC 3.5.1.2). Genes: hisH (AK33_02390, A0A011ML70)
  5-[(5-phospho-1-deoxy-D-ribulos-1-ylimino)methylamino]-1-(5-phospho-beta-D-ribosyl)imidazole-4-carboxamide + L-glutamine = D-erythro-1-(imidazol-4-yl)glycerol 3-phosphate + 5-amino-1-(5-phospho-beta-D-ribosyl)imidazole-4-carboxamide + L-glutamate + H(+) [RHEA:24793]
  L-glutamine + H2O = L-glutamate + NH4(+) [RHEA:15889]
Step 6 of 9: imidazoleglycerol-phosphate dehydratase (EC 4.2.1.19); histidinol-phosphatase (EC 3.1.3.15). Genes: hisB (AK33_02400, A0A011NFD2)
  D-erythro-1-(imidazol-4-yl)glycerol 3-phosphate = 3-(imidazol-4-yl)-2-oxopropyl phosphate + H2O [RHEA:11040]
  L-histidinol phosphate + H2O = L-histidinol + phosphate [RHEA:14465]
Step 7 of 9: histidinol-phosphate transaminase (EC 2.6.1.9). Genes: hisC (AK33_02405, A0A011M174), hisC (AK33_06915, A0A011NB78)
  L-histidinol phosphate + 2-oxoglutarate = 3-(imidazol-4-yl)-2-oxopropyl phosphate + L-glutamate [RHEA:23744]
Step 9 of 9: histidinol dehydrogenase (EC 1.1.1.23). Genes: hisD (AK33_10545, A0A011LVY5)
  L-histidinol + 2 NAD(+) + H2O = L-histidine + 2 NADH + 3 H(+) [RHEA:20641]
